Sulfur metabolism - Caretta caretta (Loggerhead turtle)
KEGG pathway ccay00920
Organism: Caretta caretta (Loggerhead turtle) (Eukaryotes > Animals > Reptiles > Testudines)
Derived from the reference map by orthology, which does not show that the pathway is active here.
Class: Metabolism > Energy metabolism

[Reactions]
Sulfate <=> Adenylyl sulfate. ATP + Sulfate <=> Diphosphate + Adenylyl sulfate (R00529, EC 2.7.7.4). Catalysed by 3'-phosphoadenosine 5'-phosphosulfate synthase: PAPSS1 (125635454), PAPSS2 (125639421).
Adenylyl sulfate => 3'-Phosphoadenylyl sulfate. ATP + Adenylyl sulfate <=> ADP + 3'-Phosphoadenylyl sulfate (R00509, EC 2.7.1.25). Catalysed by 3'-phosphoadenosine 5'-phosphosulfate synthase: PAPSS1, PAPSS2.
3'-Phosphoadenylyl sulfate => Adenylyl sulfate. 3'-Phosphoadenylyl sulfate + H2O <=> Adenylyl sulfate + Orthophosphate (R00508, EC 3.1.3.7). Catalysed by 3'(2'), 5'-bisphosphate nucleotidase: BPNT1 (125633650); Golgi-resident PAP phosphatase: BPNT2 (125632477).
Sulfite => Sulfate. Sulfite + Oxygen + H2O <=> Sulfate + Hydrogen peroxide (R00533, EC 1.8.3.1). Catalysed by sulfite oxidase: SUOX (125627503).
Hydrogen sulfide => S-Sulfanylglutathione. Hydrogen sulfide + Glutathione + Quinone <=> S-Sulfanylglutathione + Hydroquinone (R11929, EC 1.8.5.8). Catalysed by eukaryotic sulfide quinone oxidoreductase: SQOR (125643896).
Methanethiol => Hydrogen sulfide. Methanethiol + Oxygen + H2O <=> Hydrogen sulfide + Formaldehyde + Hydrogen peroxide (R01851, EC 1.8.3.4). Catalysed by methanethiol oxidase: SELENBP1 (125625781).
Thiosulfate => Sulfite. Thiosulfate + Cyanide ion <=> Sulfite + Thiocyanate (R01931, EC 2.8.1.1). Catalysed by thiosulfate/3-mercaptopyruvate sulfurtransferase: MPST (125628328), TST (125628371).
